L-homocysteine biosynthesis in Lwoffella lincolnii

Class: Amino-acid biosynthesis. Proteins placed by automatic annotation (unreviewed entries).

Sub-pathway: L-homocysteine from S-adenosyl-L-homocysteine
Step 1 of 1: adenosylhomocysteinase (EC 3.13.2.1). Genes: ahcY (B0682_04185, A0A1T0CHM2)
  S-adenosyl-L-homocysteine + H2O = L-homocysteine + adenosine [RHEA:21708]
